MapMan bin: Photosynthesis > photophosphorylation > chlororespiration > NADH dehydrogenase-like (NDH) complex > lumen subcomplex L
Species: Pisum sativum
Database: MapMan bin assignment (PLAZA 5.0)
Identifier: 1.1.8.1.4
Parent bin: Photosynthesis > photophosphorylation > chlororespiration > NADH dehydrogenase-like (NDH) complex
Child terms with annotated genes: Photosynthesis > photophosphorylation > chlororespiration > NADH dehydrogenase-like (NDH) complex > lumen subcomplex L > component PnsL2/PQL1 (1); Photosynthesis > photophosphorylation > chlororespiration > NADH dehydrogenase-like (NDH) complex > lumen subcomplex L > component PnsL3/PQL2 (1); Photosynthesis > photophosphorylation > chlororespiration > NADH dehydrogenase-like (NDH) complex > lumen subcomplex L > component PnsL4 (1); Photosynthesis > photophosphorylation > chlororespiration > NADH dehydrogenase-like (NDH) complex > lumen subcomplex L > component PnsL5 (1)

Photosynthesis > photophosphorylation > chlororespiration > NADH dehydrogenase-like (NDH) complex > lumen subcomplex L > component PnsL2/PQL1 (1):
- Psat2g116600

Photosynthesis > photophosphorylation > chlororespiration > NADH dehydrogenase-like (NDH) complex > lumen subcomplex L > component PnsL3/PQL2 (1):
- Psat5g249520

Photosynthesis > photophosphorylation > chlororespiration > NADH dehydrogenase-like (NDH) complex > lumen subcomplex L > component PnsL4 (1):
Psat7g053080

Photosynthesis > photophosphorylation > chlororespiration > NADH dehydrogenase-like (NDH) complex > lumen subcomplex L > component PnsL5 (1):
Psat6g243920
